Organism: Saccharomonospora viridis DSM 43017. Proteins placed by automatic annotation (unreviewed entries).

Member: 3-hydroxyacyl-CoA dehydrogenase (EC 1.1.1.35). Genes: Svir_30240 (C7MXS1)
  a (3S)-3-hydroxyacyl-CoA + NAD(+) = a 3-oxoacyl-CoA + NADH + H(+) [RHEA:22432]
Other members. Genes: Svir_22630 (C7MXJ2)

Pathway: fatty acid beta-oxidation (lipid metabolism) in Saccharomonospora viridis DSM 43017.
